Acetyl-CoA biosynthesis in Corynebacterium oculi

Class: Metabolic intermediate biosynthesis. Proteins placed by automatic annotation (unreviewed entries).

Sub-pathway: acetyl-CoA from acetate
Step 1 of 2: acetate kinase (EC 2.7.2.1). Genes: ackA (Cocul_02204, A0A0Q0UAQ8)
  acetate + ATP = acetyl phosphate + ADP [RHEA:11352]
